Drought escape (DE) via ABA-independent pathway

Organism: Oryza officinalis
Source: Plant Reactome R-OOF-9928946

Inferred computationally, by protein orthology, from the curated rice pathway; names of forms and residue numbers follow that pathway's proteins.

Part of: Mild drought

Steps (the source gives no order; links and order are inferred where one step's product is used by another):

Step 1. Expression of ELF3 (ABA-independent)
Outputs: Homologues of ELF3
Compartment: nucleoplasm
Where:
  Homologues of ELF3 = any of OfLcomp11220_c0_seq3, OfLcomp11220_c0_seq1, OfLcomp11220_c0_seq4, OfLcomp11220_c0_seq8, OfLcomp11220_c0_seq7, OfLcomp11220_c0_seq6, OfLcomp11220_c0_seq5, OfLcomp11220_c0_seq2
Leads to: step 2

Step 2. Expression of PRR37 (ABA-independent)
Outputs: Homologues of PRR73
Compartment: nucleoplasm
Inhibitors (-): Homologues of ELF3 | Mild drought [cytosol]
Where:
  Homologues of PRR73 = any of OfLcomp75074_c0_seq1, OfLcomp457_c0_seq39, OfLcomp457_c0_seq3, OfLcomp457_c0_seq11, OfLcomp457_c0_seq9, OfLcomp457_c0_seq10, OfLcomp457_c0_seq27, OfLcomp457_c0_seq32, OfLcomp457_c0_seq34, OfLcomp457_c0_seq31, OfLcomp457_c0_seq40, OfLcomp457_c0_seq26, OfLcomp457_c0_seq30, OfLcomp457_c0_seq23, OfLcomp457_c0_seq1, OfLcomp457_c0_seq21, OfLcomp457_c0_seq35, OfLcomp457_c0_seq16, OfLcomp457_c0_seq7, OfLcomp457_c0_seq8, OfLcomp457_c0_seq18, OfLcomp457_c0_seq38, OfLcomp457_c0_seq29, OfLcomp457_c0_seq36, OfLcomp457_c0_seq4, OfLcomp457_c0_seq5, OfLcomp457_c0_seq15, OfLcomp457_c0_seq28, OfLcomp457_c0_seq12, OfLcomp457_c0_seq17, OfLcomp457_c0_seq33, OfLcomp457_c0_seq6, OfLcomp457_c0_seq13, OfLcomp457_c0_seq19, OfLcomp457_c0_seq25, OfLcomp457_c0_seq14, OfLcomp457_c0_seq24, OfLcomp457_c0_seq22, OfLcomp457_c0_seq20, OfLcomp457_c0_seq37, OfLcomp457_c0_seq2
Leads to: step 5, step 6

Step 3. Expression of MADS50 (ABA-independent)
Outputs: Homologues of MADS50
Compartment: nucleoplasm
Where:
  Homologues of MADS50 = any of OfLcomp1009_c0_seq6, OfLcomp6576_c0_seq4, OfLcomp1009_c0_seq2, OfLcomp105624_c0_seq1, OfLcomp8371_c0_seq2, OfLcomp1009_c0_seq7, OfLcomp1009_c0_seq5, OfLcomp1009_c0_seq8, OfLcomp6576_c0_seq5, OfLcomp1009_c0_seq1, OfLcomp8371_c0_seq1, OfLcomp1009_c0_seq3, OfLcomp25955_c0_seq1, OfLcomp1009_c0_seq4, OfLcomp25955_c0_seq2
Leads to: step 6

Step 4. Expression of OsGI (ABA-independent)
Outputs: Homologues of OsGI
Compartment: nucleoplasm
Activated by: Mild drought [cytosol]
Where:
  Homologues of OsGI = any of OfLcomp359_c0_seq2, OfLcomp359_c0_seq3, OfLcomp359_c0_seq1, OfLcomp359_c0_seq4
Leads to: step 5, step 6

Step 5. Expression of Ehd1 (ABA-independent)
Outputs: Homologues of Ehd1
Compartment: nucleoplasm
Activated by: Homologues of OsGI
Inhibitors (-): Homologues of PRR73
Where:
  Homologues of Ehd1 = any of OfLcomp15681_c0_seq3, OfLcomp9420_c0_seq4, OfLcomp9420_c0_seq2, OfLcomp193313_c0_seq1, OfLcomp9420_c0_seq1, OfLcomp9420_c0_seq3, OfLcomp5075_c0_seq1, OfLcomp15681_c0_seq4, OfLcomp5075_c0_seq2
Leads to: step 8

Step 6. Expression of Hd1 (ABA-independent)
Outputs: Homologues of Hd1
Compartment: nucleoplasm
Activated by: Homologues of PRR73
Inhibitors (-): Homologues of MADS50 | Homologues of OsGI
Where:
  Homologues of Hd1 = any of OfLcomp936_c0_seq1, OfLcomp9153_c0_seq1, OfLcomp1597_c0_seq1, OfLcomp9153_c0_seq2, OfLcomp936_c0_seq3, OfLcomp67331_c0_seq2, OfLcomp936_c0_seq2, OfLcomp9521_c0_seq1
Leads to: step 8

Step 7. Expression of Ghd7 (ABA-independent)
Outputs: OfLcomp9521_c0_seq2
Compartment: nucleoplasm
Leads to: step 8

Step 8. Expression of florigens (ABA-independent)
Outputs: Homologues of Hd3a
Compartment: nucleoplasm
Activated by: Homologues of Ehd1
Inhibitors (-): OfLcomp9521_c0_seq2 | Homologues of Hd1
Where:
  Homologues of Hd3a = any of OfLcomp11947_c0_seq2, OfLcomp63557_c0_seq1, OfLcomp121889_c0_seq1, OfLcomp17513_c0_seq9

Genes (90): OfLcomp1009_c0_seq1, OfLcomp1009_c0_seq2, OfLcomp1009_c0_seq3, OfLcomp1009_c0_seq4, OfLcomp1009_c0_seq5, OfLcomp1009_c0_seq6, OfLcomp1009_c0_seq7, OfLcomp1009_c0_seq8, OfLcomp105624_c0_seq1, OfLcomp11220_c0_seq1, OfLcomp11220_c0_seq2, OfLcomp11220_c0_seq3, OfLcomp11220_c0_seq4, OfLcomp11220_c0_seq5, OfLcomp11220_c0_seq6, OfLcomp11220_c0_seq7, OfLcomp11220_c0_seq8, OfLcomp11947_c0_seq2, OfLcomp121889_c0_seq1, OfLcomp15681_c0_seq3, OfLcomp15681_c0_seq4, OfLcomp1597_c0_seq1, OfLcomp17513_c0_seq9, OfLcomp193313_c0_seq1, OfLcomp25955_c0_seq1, OfLcomp25955_c0_seq2, OfLcomp359_c0_seq1, OfLcomp359_c0_seq2, OfLcomp359_c0_seq3, OfLcomp359_c0_seq4, OfLcomp457_c0_seq1, OfLcomp457_c0_seq10, OfLcomp457_c0_seq11, OfLcomp457_c0_seq12, OfLcomp457_c0_seq13, OfLcomp457_c0_seq14, OfLcomp457_c0_seq15, OfLcomp457_c0_seq16, OfLcomp457_c0_seq17, OfLcomp457_c0_seq18, OfLcomp457_c0_seq19, OfLcomp457_c0_seq2, OfLcomp457_c0_seq20, OfLcomp457_c0_seq21, OfLcomp457_c0_seq22, OfLcomp457_c0_seq23, OfLcomp457_c0_seq24, OfLcomp457_c0_seq25, OfLcomp457_c0_seq26, OfLcomp457_c0_seq27, OfLcomp457_c0_seq28, OfLcomp457_c0_seq29, OfLcomp457_c0_seq3, OfLcomp457_c0_seq30, OfLcomp457_c0_seq31, OfLcomp457_c0_seq32, OfLcomp457_c0_seq33, OfLcomp457_c0_seq34, OfLcomp457_c0_seq35, OfLcomp457_c0_seq36, OfLcomp457_c0_seq37, OfLcomp457_c0_seq38, OfLcomp457_c0_seq39, OfLcomp457_c0_seq4, OfLcomp457_c0_seq40, OfLcomp457_c0_seq5, OfLcomp457_c0_seq6, OfLcomp457_c0_seq7, OfLcomp457_c0_seq8, OfLcomp457_c0_seq9, OfLcomp5075_c0_seq1, OfLcomp5075_c0_seq2, OfLcomp63557_c0_seq1, OfLcomp6576_c0_seq4, OfLcomp6576_c0_seq5, OfLcomp67331_c0_seq2, OfLcomp75074_c0_seq1, OfLcomp8371_c0_seq1, OfLcomp8371_c0_seq2, OfLcomp9153_c0_seq1, OfLcomp9153_c0_seq2, OfLcomp936_c0_seq1, OfLcomp936_c0_seq2, OfLcomp936_c0_seq3, OfLcomp9420_c0_seq1, OfLcomp9420_c0_seq2, OfLcomp9420_c0_seq3, OfLcomp9420_c0_seq4, OfLcomp9521_c0_seq1, OfLcomp9521_c0_seq2